MapMan bin: Protein biosynthesis > organelle machinery > plastidial ribosome > small ribosomal subunit proteome > component psRPS19
Species: Brassica rapa
Database: MapMan bin assignment (PLAZA 5.0)
Identifier: 17.7.2.2.19
Parent bin: Protein biosynthesis > organelle machinery > plastidial ribosome > small ribosomal subunit proteome

Genes assigned to this bin (1):
- BraSC59t46567Z
